One subsystem of 701042.4 (emmamglass/ProbioticsAndWomensHealth), a genome-scale metabolic model of Mycobacterium marseillense: 5 reactions and 8 genes.
The model file names no subsystems; reactions are grouped by the subsystem or pathway that their identifiers have in BiGG, VMH, KEGG or MetaCyc, so a group may be only a fragment of its pathway.
Gene identifiers with a prefix, such as mmal:CKJ54_04195, appear to be sequence matches in KEGG and can belong to other species.

reaction | equation | compartment | EC | gene rule | PMID
3alpha,7alpha-dihydroxy-5beta-cholestanoyl-CoA 25-epimerase | (25R)-3alpha,7alpha-Dihydroxy-5beta-cholestanoyl-CoA <-> (25S)-3alpha,7alpha-Dihydroxy-5beta-cholestanoyl-CoA | cytosol | 5.1.99.4 | mmal:CKJ54_04195 or chl:Chy400_0632 or psuu:Psuf_000870 or thu:AC731_008135 or thu:AC731_011725 or mmal:CKJ54_17925 or mmal:CKJ54_05795 | -
3alpha,7alpha,12alpha-trihydroxy-5beta-cholestan-26-oyl-CoA25-epimerase | (25R)-3alpha,7alpha,12alpha-Trihydroxy-5beta-cholestan-26-oyl-CoA <-> (25S)-3alpha,7alpha,12alpha-Trihydroxy-5beta-cholestan-26-oyl-CoA | cytosol | 5.1.99.4 | mmal:CKJ54_04195 or chl:Chy400_0632 or psuu:Psuf_000870 or thu:AC731_008135 or thu:AC731_011725 or mmal:CKJ54_17925 or mmal:CKJ54_05795 | -
3Alpha,7Alpha,24-Trihydroxy-5Beta-Cholestanoyl-Coa Hydro-Lyase [3Alpha,7Alpha-Dihydroxy-5Beta-Cholest-24-Enoyl-Coa-Forming] | H2O + 3alpha,7alpha-Dihydroxy-5beta-cholest-24-enoyl-CoA <-> 3alpha,7alpha,24-Trihydroxy-5beta-cholestanoyl-CoA | cytosol | 4.2.1.107 | pcay:FRD00_09620 | -
(24R,25R)-3alpha,7alpha,12alpha,24-tetrahydroxy-5beta-cholestanoyl-CoA hydro-lyase | (24R,25R)-3alpha,7alpha,12alpha,24-Tetrahydroxy-5beta-cholestan-26- oyl-CoA <-> H2O + 3alpha,7alpha,12alpha-Trihydroxy-5beta-cholest-24-enoyl-CoA | cytosol | 4.2.1.107 | pcay:FRD00_09620 | -
3alpha,7alpha,12alpha,24-tetrahydroxy-5beta-cholestanoyl-CoA:NAD+ oxidoreductase | NAD + (24R,25R)-3alpha,7alpha,12alpha,24-Tetrahydroxy-5beta-cholestan-26- oyl-CoA <-> 3alpha,7alpha,12alpha-Trihydroxy-5beta-24-oxocholestanoyl-CoA + NADH + H+ | cytosol | 1.1.1.35 | pcay:FRD00_09620 | -

Genes: mmal:CKJ54_04195, chl:Chy400_0632, psuu:Psuf_000870, thu:AC731_008135, thu:AC731_011725, mmal:CKJ54_17925, mmal:CKJ54_05795, pcay:FRD00_09620

Subsystem: Primary bile acid biosynthesis